Phospholipid metabolism in Vibrio toranzoniae

Class: Lipid metabolism. Proteins placed by automatic annotation (unreviewed entries).

Member: acyl phosphate:glycerol-3-phosphate acyltransferase (EC 2.3.1.275). Genes: plsY (APQ14_01715, A0A109DB30)
  an acyl phosphate + sn-glycerol 3-phosphate = a 1-acyl-sn-glycero-3-phosphate + phosphate [RHEA:34075]
Member: phosphate acyltransferase (EC 2.3.1.274). Genes: plsX (APQ14_03290, A0A125P5N6)
  a fatty acyl-[ACP] + phosphate = an acyl phosphate + holo-[ACP] [RHEA:42292]
